Alpha-ribazole biosynthesis in Ezakiella coagulans

Class: Nucleoside biosynthesis. Proteins placed by automatic annotation (unreviewed entries).

Sub-pathway: alpha-ribazole from 5,6-dimethylbenzimidazole
Step 1 of 2: nicotinate-nucleotide--dimethylbenzimidazole phosphoribosyltransferase (EC 2.4.2.21). Genes: C7381_101144 (A0A2U1E6P6)
  5,6-dimethylbenzimidazole + nicotinate beta-D-ribonucleotide = alpha-ribazole 5'-phosphate + nicotinate + H(+) [RHEA:11196]
